A KEGG organism pathway
Organism: Bythopirellula goksoeyrii (Prokaryotes > Bacteria > Planctomycetota > Bythopirellula)
Derived from the reference map by orthology, which does not show that the pathway is active here.

Reactions
  3-Hydroxyanthranilate => Cinnavalininate. 2 3-Hydroxyanthranilate + 4 Oxygen <=> Cinnavalininate + 2 Superoxide + 2 Hydrogen peroxide + 2 H+ (R02670, EC 1.11.1.21). Catalysed by catalase-peroxidase: katG_1 (Pr1d_12820).
  Indole-3-acetaldehyde => Indole-3-acetate. Indole-3-acetaldehyde + NAD+ + H2O <=> Indole-3-acetate + NADH + H+ (R02678, EC 1.2.1.3). Catalysed by aldehyde dehydrogenase (NAD+): betB (Pr1d_26660), aldA (Pr1d_07180).
  2-Oxoadipate => Glutaryl-CoA. 2-Oxoadipate + CoA + NAD+ <=> Glutaryl-CoA + CO2 + NADH + H+ (R01933, EC 1.2.1.-). Catalysed by dihydrolipoyl dehydrogenase: lpdA (Pr1d_51490).
  Crotonoyl-CoA => (S)-3-Hydroxybutanoyl-CoA. (S)-3-Hydroxybutanoyl-CoA <=> Crotonoyl-CoA + H2O (R03026, EC 4.2.1.17). Catalysed by 3-hydroxyacyl-CoA dehydrogenase / enoyl-CoA hydratase / 3-hydroxybutyryl-CoA epimerase / enoyl-CoA isomerase: fadB (Pr1d_52550).
  (S)-3-Hydroxybutanoyl-CoA => Acetoacetyl-CoA. (S)-3-Hydroxybutanoyl-CoA + NAD+ <=> Acetoacetyl-CoA + NADH + H+ (R01975, EC 1.1.1.35). Catalysed by 3-hydroxyacyl-CoA dehydrogenase / enoyl-CoA hydratase / 3-hydroxybutyryl-CoA epimerase / enoyl-CoA isomerase: fadB.
  Acetoacetyl-CoA => Acetyl-CoA. 2 Acetyl-CoA <=> CoA + Acetoacetyl-CoA (R00238, EC 2.3.1.9). Catalysed by acetyl-CoA C-acetyltransferase: bktB (Pr1d_10800).
  5-Hydroxyindoleacetaldehyde => 5-Hydroxyindoleacetate. 5-Hydroxyindoleacetaldehyde + NAD+ + H2O <=> 5-Hydroxyindoleacetate + H+ + NADH (R04903, EC 1.2.1.3). Catalysed by aldehyde dehydrogenase (NAD+): betB, aldA.

The pathway described above: Tryptophan metabolism - Bythopirellula goksoeyrii
KEGG pathway bgok00380
Class: Metabolism > Amino acid metabolism
